Organism: Phoenix dactylifera. Proteins placed by automatic annotation (unreviewed entries).

Sub-pathway: myo-inositol from D-glucose 6-phosphate
Step 1 of 2: inositol-3-phosphate synthase (EC 5.5.1.4). Genes: LOC103701736 (A0A8B7BNP3), LOC103717215 (A0A8B7CPU7)
  D-glucose 6-phosphate = 1D-myo-inositol 3-phosphate [RHEA:10716]
Step 2 of 2: inositol-phosphate phosphatase (EC 3.1.3.25). Genes: LOC103715648 (A0A8B7CLE0), LOC103697686 (A0A8B8ZI81), LOC120104023 (A0A8B9AH30)
  a myo-inositol phosphate + H2O = myo-inositol + phosphate [RHEA:24056]

Pathway: myo-inositol biosynthesis (polyol metabolism) in Phoenix dactylifera.
